# DNA damage response > DNA damage sensing and signalling > DNA damage checkpoint activation > 9-1-1 DNA damage sensor complex > component HUS1

Organism: Lolium perenne
Source: MapMan bin assignment (PLAZA 5.0)

Genes assigned to this bin (1):
- V3.Lp_chr2_0G18226

Identifier: 14.1.3.2.3
Parent bin: DNA damage response > DNA damage sensing and signalling > DNA damage checkpoint activation > 9-1-1 DNA damage sensor complex
